One carbon pool by folate - Paraclostridium sordellii
KEGG pathway psor00670
Organism: Paraclostridium sordellii (Prokaryotes > Bacteria > Clostridia > Paraclostridium)
The steps and any description are KEGG's general ones. This genome's genes are matched to them by orthology.
Only part of this genome's gene assignments is listed here.
Class: Metabolism > Metabolism of cofactors and vitamins

C1-unit interconversion, prokaryotes (module M00140, complete in this genome):
1. Tetrahydrofolate <=> 5,10-Methylenetetrahydrofolate. 5,10-Methylenetetrahydrofolate + Glycine + H2O <=> Tetrahydrofolate + L-Serine (R00945, EC 2.1.2.1). Catalysed by glycine hydroxymethyltransferase: RSJ16_15355.
2. 5,10-Methylenetetrahydrofolate <=> 5,10-Methenyltetrahydrofolate. 5,10-Methylenetetrahydrofolate + NADP+ <=> 5,10-Methenyltetrahydrofolate + NADPH (R01220, EC 1.5.1.5). Catalysed by methylenetetrahydrofolate dehydrogenase (NADP+) / methenyltetrahydrofolate cyclohydrolase: RSJ16_15750.
3. 5,10-Methenyltetrahydrofolate <=> 10-Formyltetrahydrofolate. 5,10-Methenyltetrahydrofolate + H2O <=> 10-Formyltetrahydrofolate + H+ (R01655, EC 3.5.4.9). Catalysed by methylenetetrahydrofolate dehydrogenase (NADP+) / methenyltetrahydrofolate cyclohydrolase: RSJ16_15750; methenyltetrahydrofolate cyclohydrolase: RSJ16_02910, RSJ16_15755.
4. 10-Formyltetrahydrofolate <=> Tetrahydrofolate. Tetrahydrofolate + Formate + ATP <=> ADP + Orthophosphate + 10-Formyltetrahydrofolate (R00943, EC 6.3.4.3). Catalysed by formate--tetrahydrofolate ligase: RSJ16_15760.

Further reactions:
- L-Methionine => S-Adenosyl-L-methionine. Orthophosphate + Diphosphate + S-Adenosyl-L-methionine <=> ATP + L-Methionine + H2O (R00177, EC 2.5.1.6). Catalysed by S-adenosylmethionine synthetase: RSJ16_04545, RSJ16_16840.
- 5,10-Methylenetetrahydrofolate <=> Tetrahydrofolate. 5,10-Methylenetetrahydrofolate + dUMP + NADPH + H+ <=> Tetrahydrofolate + dTMP + NADP+ (R06613, EC 2.1.1.148). Catalysed by thymidylate synthase (FAD): RSJ16_00685.
- 5,10-Methylenetetrahydrofolate => 5-Methyltetrahydrofolate. 5-Methyltetrahydrofolate + NAD+ <=> 5,10-Methylenetetrahydrofolate + NADH + H+ (R07168, EC 1.5.1.54). Catalysed by methylenetetrahydrofolate reductase (NADH): RSJ16_15740.
- Folinic acid => 5,10-Methenyltetrahydrofolate. ATP + Folinic acid + H+ <=> ADP + Orthophosphate + 5,10-Methenyltetrahydrofolate (R02301, EC 6.3.3.2). Catalysed by glutamate formiminotransferase / 5-formyltetrahydrofolate cyclo-ligase: RSJ16_02900; 5-formyltetrahydrofolate cyclo-ligase: RSJ16_01525.
- 5-Formiminotetrahydrofolate <=> Tetrahydrofolate. 5-Formiminotetrahydrofolate + L-Glutamate <=> Tetrahydrofolate + N-Formimino-L-glutamate (R02287, EC 2.1.2.5). Catalysed by glutamate formiminotransferase / 5-formyltetrahydrofolate cyclo-ligase: RSJ16_02900.
- 5,10-Methenyltetrahydrofolate => Tetrahydrofolate. 5'-Phosphoribosylglycinamide + 5,10-Methenyltetrahydrofolate + H2O <=> 5'-Phosphoribosyl-N-formylglycinamide + Tetrahydrofolate (R04326, EC 2.1.2.2). Catalysed by phosphoribosylglycinamide formyltransferase 1: RSJ16_16570.
- Folinic acid => Tetrahydrofolate. Folinic acid + L-Glutamate <=> Tetrahydrofolate + N-Formyl-L-glutamate (R03189, EC 2.1.2.5). Catalysed by glutamate formiminotransferase / 5-formyltetrahydrofolate cyclo-ligase: RSJ16_02900.
- 10-Formyltetrahydrofolate <=> Tetrahydrofolate. 10-Formyltetrahydrofolate + 5'-Phosphoribosylglycinamide <=> Tetrahydrofolate + 5'-Phosphoribosyl-N-formylglycinamide (R04325, EC 2.1.2.2). Catalysed by phosphoribosylglycinamide formyltransferase 1: RSJ16_16570.
- 10-Formyltetrahydrofolate <=> Tetrahydrofolate. 10-Formyltetrahydrofolate + 1-(5'-Phosphoribosyl)-5-amino-4-imidazolecarboxamide <=> Tetrahydrofolate + 1-(5'-Phosphoribosyl)-5-formamido-4-imidazolecarboxamide (R04560, EC 2.1.2.3). Catalysed by phosphoribosylaminoimidazolecarboxamide formyltransferase / IMP cyclohydrolase: RSJ16_16565.

Other genes on the map:
- RSJ16_05575: glycine dehydrogenase (aminomethyl-transferring) [K00282; EC 1.4.4.2]
- RSJ16_05580: glycine dehydrogenase subunit 2 [K00283; EC 1.4.4.2]
- RSJ16_15735: dihydrolipoyl dehydrogenase [K00382; EC 1.8.1.4]
- RSJ16_15705: glycine cleavage system protein H [K02437]

Modules complete in this genome:
- C1-unit interconversion, prokaryotes (M00140)
